Target: FASTK
Organism: Homo sapiens
Evidence: text mining, prediction, high-throughput screens or automatic expansion of pathway diagrams; not curated as such by hand
Identifier: Q14296
Protein name: Fas-activated serine/threonine kinase

Text-mined or predicted regulation:
- MEF2A (Myocyte-specific enhancer factor 2A) induces transcription of FASTK [ExTRI; PMID 9089392]
- MYF5 (Myogenic factor 5) induces transcription of FASTK [ExTRI; PMID 16316642]
- MYOD1 (Myoblast determination protein 1) induces transcription of FASTK [ExTRI; PMID 8127707]
- NFATC1 (Nuclear factor of activated T-cells, cytoplasmic 1) induces transcription of FASTK [ExTRI; PMID 15247427]
- NFATC3 (Nuclear factor of activated T-cells, cytoplasmic 3) induces transcription of FASTK [ExTRI; PMID 10938134]
- PRDM1 (PR domain zinc finger protein 1) induces transcription of FASTK [ExTRI; PMID 18948093]
- SSRP1 (FACT complex subunit SSRP1) induces transcription of FASTK [ExTRI; PMID 16316642]
- Transcription factors without a cited paper, each regulates transcription of FASTK: CCNT2, HMGN3, ZBTB7A [ENCODE-proximal]; CTCF, EGR1, ETS1, FOS, STAT1, TFAP2C, ZNF263 [PAZAR, DoRothEA confidence D]; E2F4 [ARACNe-GTEx, PAZAR, DoRothEA confidence D]